Organism: Kalanchoe laxiflora
Source: KlaxifloraCyc enzyme list, placed on PMN pathways by enzyme name (computationally predicted pathway/genome database)

Reaction steps:
1. ATP + UTP + L-glutamine + H2O => 2 H+ + ADP + phosphate + CTP + L-glutamate (EC 6.3.4.2)
   enzyme: CTP synthetase, encoded by Kalax.0039s0035, Kalax.0512s0003, Kalax.0040s0066, Kalax.0397s0033, Kalax.0472s0008, Kalax.0301s0030
2. 2 H2O + CTP => 2 H+ + 2 phosphate + CMP (EC 3.6.1.5)
   no enzyme is linked to this step in the database
3. 2 H2O + UTP => 2 H+ + 2 phosphate + UMP (EC 3.6.1.5)
   no enzyme is linked to this step in the database

Genes (6): Kalax.0039s0035, Kalax.0512s0003, Kalax.0040s0066, Kalax.0397s0033, Kalax.0472s0008, Kalax.0301s0030

This is the pathway UTP and CTP dephosphorylation II

Identifier: PWY-7177
Synonyms: pyrimidine nucleotides dephosphorylation
Pathway class: UTP and CTP Dephosphorylation
Evidence in the reference record: computational

Summary (from the reference record of this pathway):
The key enzyme of this pathway is apyrase (EC 3.6.1.5, apyrase). Apyrases are active against both di- and triphosphate nucleotides (NDPs and NTPs) and hydrolyze NTPs to nucleotide monophosphates (NMPs) in two distinct successive phosphate-releasing steps, with NDPs as intermediates. They are widely distributed in eukaryotic cells from yeast [PMID 10409709] to mammals [PMID 9556635], but similar enzymes have also been reported in bacteria [PMID 15576788]. They differ from ATPases, which specifically hydrolyze ATP, by hydrolyzing both ATP and ADP (although the relative rates of ATP and ADP hydrolysis differ depending on the species) [PMID 8611638]. Apyrases can be divided into ecto-apyrases, in which the catalytic domain is outside the cell [PMID 7721538], and endo-apyrases, with the catalytic site inside the cell [PMID 8611638]. Ecto-apyrases participate in neurotransmission, blood platelet aggregation, and pressure regulation. Endo-apyrases are involved in protein glycosylation and sugar level control and in regulation of membrane integrity. Apyrases are well studied in lower [PMID 8703025, 10409709, 12686557] and higher eukaryotes [PMID 9364474, 11985621, 15122917, 16752921], and less so in plants [PMID 8579614, 17434987]. They appear to be absent from bacteria and archaea. Apyrases are involved in many functions, and the pathway may be utilized in different capacities depending on specific cases. One case that has been studied involves protein and lipid glycosylation within the Golgi apparatus. NDP-sugars are synthesized in the cytosol and translocated into the Golgi lumen via specific membrane carriers. After transfer of sugar residues to proteins and lipids by galactosyltransferases, the resulting NDPs is likely hydrolyzed by the apyrases to NMPs. In this way, the NDPs, which are highly inhibitory to galactosyltransferases, do not accumulate in the lumen of the Golgi apparatus. The NMPs then exit the Golgi lumen by exchange with new cytosolic NDP-sugars via an anti-porter [PMID 9204706, 10409709].
